Mismatch repair - Alysiella crassa
KEGG pathway acrs03430
Organism: Alysiella crassa (Prokaryotes > Bacteria > Betaproteobacteria > Alysiella)
Genes are placed on KEGG's reference pathway by orthology. The organism may not use every step.
Class: Genetic Information Processing > Replication and repair

[Genes]
* mutS (LVJ80_13805): DNA mismatch repair protein MutS [K03555]
* xseA (LVJ80_06550): exodeoxyribonuclease VII large subunit [K03601; EC 3.1.11.6]
* xseB (LVJ80_02125): exodeoxyribonuclease VII small subunit [K03602; EC 3.1.11.6]
* recJ (LVJ80_14000): single-stranded-DNA-specific exonuclease RecJ [K07462; EC 3.1.-.-]
* ssb (LVJ80_11475): single-stranded DNA-binding protein [K03111]
* dnaN (LVJ80_04300): DNA polymerase III subunit beta [K02338; EC 2.7.7.7]
* dnaX (LVJ80_12735): DNA polymerase III subunit gamma/tau [K02343; EC 2.7.7.7]
* holA (LVJ80_11815): DNA polymerase III subunit delta [K02340; EC 2.7.7.7]
* holB (LVJ80_08830): DNA polymerase III subunit delta' [K02341; EC 2.7.7.7]
* dnaQ (LVJ80_00795): DNA polymerase III subunit epsilon [K02342; EC 2.7.7.7]
* LVJ80_05760: 3'-5' exonuclease [K02342; EC 2.7.7.7]
* LVJ80_11325: 3'-5' exonuclease [K02342; EC 2.7.7.7]
* LVJ80_00695: NAD-dependent DNA ligase LigA [K01972; EC 6.5.1.2]
* LVJ80_07270: Dam family site-specific DNA-(adenine-N6)-methyltransferase [K06223; EC 2.1.1.72]
* LVJ80_07590: Dam family site-specific DNA-(adenine-N6)-methyltransferase [K06223; EC 2.1.1.72]
